Coenzymes and prosthetic groups in Denitrovibrio acetiphilus DSM 12809
Subsystem of EMBL GEMs Denitrovibrio acetiphilus DSM 12809, a genome-scale metabolic model of Denitrovibrio acetiphilus DSM 12809. It holds 3 reactions and 2 genes.
The model file names no subsystems; reactions are grouped by the subsystem or pathway that their identifiers have in BiGG, VMH, KEGG or MetaCyc, so a group may be only a fragment of its pathway.

1. Uroporphyrinogen methyltransferase (UPP3MT_2), EC 2.1.1.107
   2 S-Adenosyl-L-methionine + Uroporphyrinogen III -> 2 S-Adenosyl-L-homocysteine + 2 H+ + Dihydrosirohydrochlorin  (cytosol)
   Genes: WP_013009523.1

2. Sirohydrochlorin dehydrogenase  NAD (SHCHD2_1), EC 1.3.1.76
   NAD+ + Dihydrosirohydrochlorin -> H+ + NADH + Sirohydrochlorin  (cytosol)
   Genes: WP_013009508.1

3. Sirohydrochlorin ferrochetalase (SHCHF_2), EC 4.99.1.4
   Fe2+ + Sirohydrochlorin -> 2 H+ + Siroheme  (cytosol)